Pentose phosphate pathway in Tricholomella constricta

Class: Carbohydrate degradation. Proteins placed by automatic annotation (unreviewed entries).

Sub-pathway: D-ribose 5-phosphate from D-ribulose 5-phosphate (non-oxidative stage)
Step 1 of 1: ribose-5-phosphate isomerase (EC 5.3.1.6). Genes: D9615_005441 (A0A8H5HE93)
  aldehydo-D-ribose 5-phosphate = D-ribulose 5-phosphate [RHEA:14657]

Sub-pathway: D-glyceraldehyde 3-phosphate and beta-D-fructose 6-phosphate from D-ribose 5-phosphate and D-xylulose 5-phosphate (non-oxidative stage)
Step 2 of 3: transaldolase (EC 2.2.1.2). Genes: D9615_009273 (A0A8H5GWP9), D9615_007826 (A0A8H5H4U2)
  D-sedoheptulose 7-phosphate + D-glyceraldehyde 3-phosphate = D-erythrose 4-phosphate + beta-D-fructose 6-phosphate [RHEA:17053]

Sub-pathway: D-ribulose 5-phosphate from D-glucose 6-phosphate (oxidative stage)
Step 1 of 3: glucose-6-phosphate dehydrogenase (NADP(+)) (EC 1.1.1.49); glucose-6-phosphate dehydrogenase [NAD(P)(+)] (EC 1.1.1.363). Genes: D9615_000425 (A0A8H5MBQ4)
  D-glucose 6-phosphate + NADP(+) = 6-phospho-D-glucono-1,5-lactone + NADPH + H(+) [RHEA:15841]
Step 2 of 3: 6-phosphogluconolactonase (EC 3.1.1.31). Genes: D9615_005213 (A0A8H5H6J9)
  6-phospho-D-glucono-1,5-lactone + H2O = 6-phospho-D-gluconate + H(+) [RHEA:12556]
Step 3 of 3: phosphogluconate dehydrogenase (NADP(+)-dependent, decarboxylating) (EC 1.1.1.44). Genes: D9615_005219 (A0A8H5M1S5)
  6-phospho-D-gluconate + NADP(+) = D-ribulose 5-phosphate + CO2 + NADPH [RHEA:10116]

Sub-pathway: D-xylulose 5-phosphate from D-ribulose 5-phosphate (non-oxidative stage)
Step 1 of 1: ribulose-phosphate 3-epimerase (EC 5.1.3.1). Genes: D9615_001430 (A0A8H5HKY5)
  D-ribulose 5-phosphate = D-xylulose 5-phosphate [RHEA:13677]

Not placed at a step:
Other members. Genes: D9615_009498 (A0A8H5GY56)
